MapMan bin: Protein modification > glycosylation > N-linked glycosylation > paucimannosidic N-glycan formation
Species: Chenopodium quinoa
Database: MapMan bin assignment (PLAZA 5.0)
Identifier: 18.1.1.7
Parent bin: Protein modification > glycosylation > N-linked glycosylation
Child terms with annotated genes: Protein modification > glycosylation > N-linked glycosylation > paucimannosidic N-glycan formation > beta-N-acetylhexosaminidase (HEXO) (7)

Protein modification > glycosylation > N-linked glycosylation > paucimannosidic N-glycan formation > beta-N-acetylhexosaminidase (HEXO) (7):
- AUR62022524
- AUR62022525
- AUR62023051
- LOC110701035 (beta-hexosaminidase 3-like)
- LOC110705660 (beta-hexosaminidase 2-like)
- LOC110706003 (beta-hexosaminidase 1-like)
- LOC110736365 (beta-hexosaminidase 3-like)
